# Carbohydrate metabolism > plastidial glycolysis > phosphoglycerate kinase

Organism: Glycine max
Source: MapMan bin assignment (PLAZA 5.0)

Genes assigned to this bin (2):
- LOC100795933 (phosphoglycerate kinase, cytosolic)
- LOC100801951 (putative phosphoglycerate kinase)

Identifier: 3.12.5
Parent bin: Carbohydrate metabolism > plastidial glycolysis
